Pathway: Folate biosynthesis - Endosymbiont of unidentified scaly snail isolate Monju
KEGG pathway enm00790
Organism: Endosymbiont of unidentified scaly snail isolate Monju (Prokaryotes > Bacteria > other Gammaproteobacteria > unclassified Gammaproteobacteria)
Genes are placed on KEGG's reference pathway by orthology. The organism may not use every step.
Class: Metabolism > Metabolism of cofactors and vitamins

## Tetrahydrofolate biosynthesis, GTP => THF (module M00126, complete in this genome)
Step 1: GTP => Formamidopyrimidine nucleoside triphosphate. GTP + H2O <=> Formamidopyrimidine nucleoside triphosphate (R00428, EC 3.5.4.16). Catalysed by GTP cyclohydrolase IB: EBS_1618.
Step 2: Formamidopyrimidine nucleoside triphosphate => 2,5-Diaminopyrimidine nucleoside triphosphate. Formamidopyrimidine nucleoside triphosphate + H2O <=> 2,5-Diaminopyrimidine nucleoside triphosphate + Formate (R05046, EC 3.5.4.16). Catalysed by GTP cyclohydrolase IB: EBS_1618.
Step 3: 2,5-Diaminopyrimidine nucleoside triphosphate <=> 2,5-Diamino-6-(5'-triphosphoryl-3',4'-trihydroxy-2'-oxopentyl)-amino-4-oxopyrimidine (R05048, EC 3.5.4.16). Catalysed by GTP cyclohydrolase IB: EBS_1618.
Step 4: 2,5-Diamino-6-(5'-triphosphoryl-3',4'-trihydroxy-2'-oxopentyl)-amino-4-oxopyrimidine => 7,8-Dihydroneopterin 3'-triphosphate. 7,8-Dihydroneopterin 3'-triphosphate + H2O <=> 2,5-Diamino-6-(5'-triphosphoryl-3',4'-trihydroxy-2'-oxopentyl)-amino-4-oxopyrimidine (R04639, EC 3.5.4.16). Catalysed by GTP cyclohydrolase IB: EBS_1618.
Step 5: 7,8-Dihydroneopterin 3'-triphosphate => Dihydroneopterin phosphate. 7,8-Dihydroneopterin 3'-triphosphate + H2O <=> Dihydroneopterin phosphate + Diphosphate (R04638, EC 3.6.1.67). Catalysed by dihydroneopterin triphosphate diphosphatase: ntpA (EBS_1670).
Step 6: Dihydroneopterin phosphate => 7,8-Dihydroneopterin. Reaction R04621. No gene is listed for this step.
Step 7: 7,8-Dihydroneopterin => 6-(Hydroxymethyl)-7,8-dihydropterin. 7,8-Dihydroneopterin <=> Glycolaldehyde + 6-(Hydroxymethyl)-7,8-dihydropterin (R03504, EC 4.1.2.25). Catalysed by 7,8-dihydroneopterin aldolase/epimerase/oxygenase: folB (EBS_0537).
Step 8: 6-(Hydroxymethyl)-7,8-dihydropterin => 6-Hydroxymethyl-7,8-dihydropterin diphosphate. ATP + 6-(Hydroxymethyl)-7,8-dihydropterin <=> AMP + 6-Hydroxymethyl-7,8-dihydropterin diphosphate (R03503, EC 2.7.6.3). Catalysed by 2-amino-4-hydroxy-6-hydroxymethyldihydropteridine diphosphokinase: EBS_0538, EBS_1436.
Step 9: From the product of step 7: 6-(Hydroxymethyl)-7,8-dihydropterin => Dihydropteroate. 6-(Hydroxymethyl)-7,8-dihydropterin + 4-Aminobenzoate <=> Dihydropteroate + H2O (R03066, EC 2.5.1.15). Catalysed by dihydropteroate synthase: folP (EBS_1508).
Step 10: From the product of step 8: 6-Hydroxymethyl-7,8-dihydropterin diphosphate => Dihydropteroate. 6-Hydroxymethyl-7,8-dihydropterin diphosphate + 4-Aminobenzoate <=> Diphosphate + Dihydropteroate (R03067, EC 2.5.1.15). Catalysed by dihydropteroate synthase: folP.
Step 11: Dihydropteroate => Dihydrofolate. ATP + Dihydropteroate + L-Glutamate <=> ADP + Orthophosphate + Dihydrofolate (R02237, EC 6.3.2.12, 6.3.2.17). Catalysed by dihydrofolate synthase / folylpolyglutamate synthase: folC (EBS_1221).
Step 12: Dihydrofolate <=> Tetrahydrofolate. Tetrahydrofolate + NAD+ <=> Dihydrofolate + NADH + H+ (R00936, EC 1.5.1.3). Catalysed by dihydrofolate reductase: folA (EBS_2160). Alternatively: Tetrahydrofolate + NADP+ <=> Dihydrofolate + NADPH + H+ (R00939, EC 1.5.1.3). Catalysed by dihydrofolate reductase: folA.

## Molybdenum cofactor biosynthesis, GTP => molybdenum cofactor (module M00880, complete in this genome)
Step 1: GTP => (8S)-3',8-Cyclo-7,8-dihydroguanosine 5'-triphosphate. GTP + S-Adenosyl-L-methionine + Reduced acceptor <=> (8S)-3',8-Cyclo-7,8-dihydroguanosine 5'-triphosphate + 5'-Deoxyadenosine + L-Methionine + Acceptor (R09394, EC 4.1.99.22). Catalysed by GTP 3',8-cyclase: EBS_1425.
Step 2: (8S)-3',8-Cyclo-7,8-dihydroguanosine 5'-triphosphate => Precursor Z. (8S)-3',8-Cyclo-7,8-dihydroguanosine 5'-triphosphate + H2O <=> Precursor Z + Diphosphate (R11372, EC 4.6.1.17). Catalysed by cyclic pyranopterin monophosphate synthase: moaC (EBS_2331).
Step 3: Precursor Z => Molybdopterin. Precursor Z + 2 Thiocarboxy-[sulfur-carrier protein] <=> Molybdopterin + 2 Sulfur-carrier protein (R09395, EC 2.8.1.12). Catalysed by molybdopterin synthase catalytic subunit: moaE (EBS_0316).
Step 4: Molybdopterin => Adenylated molybdopterin. ATP + Molybdopterin <=> Diphosphate + Adenylated molybdopterin (R09726, EC 2.7.7.75). Catalysed by molybdopterin adenylyltransferase: moaB (EBS_0313).
Step 5: Adenylated molybdopterin => Molybdoenzyme molybdenum cofactor. Adenylated molybdopterin + Molybdate <=> Molybdoenzyme molybdenum cofactor + AMP + H2O (R09735, EC 2.10.1.1). Catalysed by molybdopterin molybdotransferase: EBS_0314, EBS_0986.

## PreQ1 biosynthesis, GTP => 7-Aminomethyl-7-deazaguanine (module M00988, partly present)
Step 1: GTP => Formamidopyrimidine nucleoside triphosphate. Reaction R00428 (EBS_1618), as in step 1 of module M00126.
Step 2: Formamidopyrimidine nucleoside triphosphate => 2,5-Diaminopyrimidine nucleoside triphosphate. Reaction R05046 (EBS_1618), as in step 2 of module M00126.
Step 3: 2,5-Diaminopyrimidine nucleoside triphosphate => 2,5-Diamino-6-(5'-triphosphoryl-3',4'-trihydroxy-2'-oxopentyl)-amino-4-oxopyrimidine. Reaction R05048 (EBS_1618), as in step 3 of module M00126.
Step 4: 2,5-Diamino-6-(5'-triphosphoryl-3',4'-trihydroxy-2'-oxopentyl)-amino-4-oxopyrimidine => 7,8-Dihydroneopterin 3'-triphosphate. Reaction R04639 (EBS_1618), as in step 4 of module M00126.
Step 5: 7,8-Dihydroneopterin 3'-triphosphate => 6-Carboxy-5,6,7,8-tetrahydropterin. Reaction R09959. No gene is listed for this step.
Step 6: 6-Carboxy-5,6,7,8-tetrahydropterin => 7-Carboxy-7-carbaguanine. 6-Carboxy-5,6,7,8-tetrahydropterin <=> 7-Carboxy-7-carbaguanine + Ammonia (R10002, EC 4.3.99.3). Catalysed by 7-carboxy-7-deazaguanine synthase: queE (EBS_1656).
Step 7: 7-Carboxy-7-carbaguanine => 7-Cyano-7-carbaguanine. 2 ATP + Ammonia + 7-Carboxy-7-carbaguanine <=> 2 AMP + 2 Diphosphate + 7-Cyano-7-carbaguanine (R09978, EC 6.3.4.20). Catalysed by 7-cyano-7-deazaguanine synthase: queC (EBS_1655).
Step 8: 7-Cyano-7-carbaguanine => 7-Aminomethyl-7-carbaguanine. 7-Aminomethyl-7-carbaguanine + 2 NADP+ <=> 7-Cyano-7-carbaguanine + 2 NADPH + 2 H+ (R07605, EC 1.7.1.13). Catalysed by 7-cyano-7-deazaguanine reductase: queF (EBS_1592).

## Further reactions
  GTP => 2,5-Diamino-6-(5-phospho-D-ribosylamino)pyrimidin-4(3H)-one. GTP + 4 H2O <=> Formate + 2,5-Diamino-6-(5-phospho-D-ribosylamino)pyrimidin-4(3H)-one + 2 Orthophosphate (R00425, EC 3.5.4.25). Catalysed by 3,4-dihydroxy 2-butanone 4-phosphate synthase / GTP cyclohydrolase II: ribA (EBS_1624).
  7,8-Dihydroneopterin => 7,8-Dihydroxanthopterin. 7,8-Dihydroneopterin + Oxygen <=> 7,8-Dihydroxanthopterin + Formate + Glycolaldehyde (R11037, EC 1.13.11.81). Catalysed by 7,8-dihydroneopterin aldolase/epimerase/oxygenase: folB.
  7,8-Dihydroneopterin <=> 7,8-Dihydromonapterin (R11073, EC 5.1.99.8). Catalysed by 7,8-dihydroneopterin aldolase/epimerase/oxygenase: folB.
  Dihydrofolate <=> Folate. Dihydrofolate + NAD+ <=> Folate + NADH + H+ (R02235, EC 1.5.1.3). Catalysed by dihydrofolate reductase: folA.
  Folate => Tetrahydrofolate. Tetrahydrofolate + 2 NAD+ <=> Folate + 2 NADH + 2 H+ (R00937, EC 1.5.1.3). Catalysed by dihydrofolate reductase: folA.
  Tetrahydrofolate <=> THF-L-glutamate. ATP + Tetrahydrofolate + L-Glutamate <=> ADP + Orthophosphate + THF-L-glutamate (R00942, EC 6.3.2.17). Catalysed by dihydrofolate synthase / folylpolyglutamate synthase: folC.
  Folate => Tetrahydrofolate. Tetrahydrofolate + 2 NADP+ <=> Folate + 2 NADPH + 2 H+ (R00940, EC 1.5.1.3). Catalysed by dihydrofolate reductase: folA.
  Dihydrofolate <=> Folate. Dihydrofolate + NADP+ <=> Folate + NADPH + H+ (R02236, EC 1.5.1.3). Catalysed by dihydrofolate reductase: folA.
  7,8-Dihydrobiopterin => Tetrahydrobiopterin. Tetrahydrobiopterin + NADP+ <=> 7,8-Dihydrobiopterin + NADPH + H+ (R11765, EC 1.5.1.3, 1.5.1.33). Catalysed by dihydrofolate reductase: folA; pteridine reductase: EBS_0539.
  Molybdoenzyme molybdenum cofactor => Guanylyl molybdenum cofactor. Molybdoenzyme molybdenum cofactor + GTP <=> Guanylyl molybdenum cofactor + Diphosphate (R11581, EC 2.7.7.77). Catalysed by molybdenum cofactor guanylyltransferase: mobA (EBS_0988).
  Chorismate => 4-Amino-4-deoxychorismate. Chorismate + L-Glutamine <=> 4-Amino-4-deoxychorismate + L-Glutamate (R01716, EC 2.6.1.85). Catalysed by para-aminobenzoate synthetase component I: pabB (EBS_1645).
  4-Amino-4-deoxychorismate => 4-Aminobenzoate. 4-Amino-4-deoxychorismate <=> 4-Aminobenzoate + Pyruvate (R05553, EC 4.1.3.38). Catalysed by 4-amino-4-deoxychorismate lyase: pabC (EBS_1196).
  Biopterin => Tetrahydrobiopterin. Tetrahydrobiopterin + 2 NADP+ <=> Biopterin + 2 NADPH + 2 H+ (R01812, EC 1.5.1.33). Catalysed by pteridine reductase: EBS_0539.
  Biopterin => 7,8-Dihydrobiopterin. 7,8-Dihydrobiopterin + NADP+ <=> Biopterin + NADPH + H+ (R12644, EC 1.5.1.33). Catalysed by pteridine reductase: EBS_0539.
  THF-polyglutamate <=> THF-polyglutamate. ATP + THF-polyglutamate(n) + L-Glutamate <=> ADP + Orthophosphate + THF-polyglutamate(n+1) (R04241, EC 6.3.2.17). Catalysed by dihydrofolate synthase / folylpolyglutamate synthase: folC.

## Modules complete in this genome
  Tetrahydrofolate biosynthesis, GTP => THF (M00126)
  Molybdenum cofactor biosynthesis, GTP => molybdenum cofactor (M00880)
